L-ascorbate biosynthesis VII (plants, D-galacturonate pathway)

Organism: Cajanus Cajan
Source: PigeonpeaCyc enzyme list, placed on PMN pathways by enzyme name (computationally predicted pathway/genome database)

Reaction steps:
1. D-galactopyranuronate <=> aldehydo-D-galacturonate (RXN-14753; spontaneous)
2. aldehydo-D-galacturonate + NADPH + H+ => L-galactonate + NADP+ (EC 1.1.1.365; RXN-11151)
   no enzyme is linked to this step in the database
3. L-galactonate + H+ <=> L-galactono-1,4-lactone + H2O (EC 3.1.1; RXN-11152; location: cytosol, periplasm (sensu Gram-negative Bacteria))
   no enzyme is linked to this step in the database
4. 2 oxidized c-type cytochrome + L-galactono-1,4-lactone => L-ascorbate + 2 reduced c-type cytochrome + 3 H+ (EC 1.3.2.3; GALACTONOLACTONE-DEHYDROGENASE-RXN)
   enzyme: L-galactono-1,4-lactone dehydrogenase, encoded by CAJAN_14869.1

Genes (1): CAJAN_14869.1

Identifier: PWY-8143
Pathway class: Ascorbate Biosynthesis
Expected taxonomic range: Viridiplantae
References: PMID 18460785, 9620799, 12954627, 14976233, 14466265, 13363799, 10517845, 12524550, 20691085, 21984649

Summary (from the reference record of this pathway):
General Background L-ascorbate (ascorbic acid, vitamin C) is a reducing agent and antioxidant biosynthesized by plants, eukaryotic algae, some bacteria and many, but not all vertebrates.L-ascorbate is an essential vitamin in the diet of humans, non-human primates and certain other vertebrates that cannot biosynthesize it. These species rely on mechanisms for efficient uptake and recycling of this vitamin (see pathway ascorbate recycling (cytosolic)). A deficiency of vitamin C leads to the disorder scurvy. L-ascorbate is used in the pharmaceutical industry for the production of vitamin supplements, cosmetics and therapeutic preparations. It is also used in the food, beverage and animal feed industries. Reviewed in [PMID 16516325, 17222174]. In photosynthesizing plants and eukaryotic algae L-ascorbate has roles in metabolism, electron transport, the cell cycle and responses to pathogens and abiotic stress. When coupled with its redox system, the ascorbate/glutathione cycle, L-ascorbate can effectively regulate cellular hydrogen peroxide levels (see pathway ascorbate glutathione cycle) [PMID 18460785]. Interestingly, Cyanobacteriota do not possess any of the known enzymes for ascorbate biosynthesis, and minimize photo-oxidative stress using alternative mechanisms, such as peroxiredoxins, catalases and glutathione peroxidases, suggesting that the use of ascorbate evolved after the endosymbiotic acquisition of a cyanobacterial ancestor by a non-photosynthetic eukaryote [PMID 23109712, 25768426]. Ascorbate Biosynthesis in Plants Four different pathways for the biosynthesis of L-ascorbate have been described in plants. • The first plant pathway was suggested in 1998 by Wheeler et al [PMID 9620799]. The pathway starts from GDP-α-D-mannose and proceeds via the key intermediates L-galactopyranose and L-galactono-1,4-lactone (see L-ascorbate biosynthesis I (L-galactose pathway)). • A second pathway, known as the L-gulose pathway, also starts with GDP-α-D-mannose. However, that pathway proceeds via the key intermediates L-gulopyranose and L-gulono-1,4-lactone [PMID 12954627] (see L-ascorbate biosynthesis II (plants, L-gulose pathway)). • A third pathway was described from Fragaria x ananassa (strawberry). In that pathway L-ascorbate is formed from L-galactono-1,4-lactone, as in the first pathway. However, the pathway starts from D-galacturonate, and proceeds via L-galactonate [PMID 13363799, 12524550]. Tracer and feeding studies have also shown conversion of 6-O-methyl-β-D-galacturonate to L-ascorbate. (see L-ascorbate biosynthesis VII (plants, D-galacturonate pathway)). • A fourth pathway suggested that myo-inositol can also be channeled towards the production of L-ascorbate via EC 1.13.99.1, based on the effect of overexpressing the AT4G26260 gene. According to that proposal, D-glucuronate is reduced to L-gulonate, which is converted to L-ascorbate via L-gulono-1,4-lactone [PMID 14976233] (see L-ascorbate biosynthesis VI (plants, myo-inositol pathway)). About This Pathway Back in 1953 Isherwood et al described conversion of 6-O-methyl-β-D-galacturonate to L-ascorbate in Arabidopsis thaliana [PMID 13036892, 13126085]. Radiotracer [PMID 14466265] and biochemical evidence [PMID 13363799] suggested the enzymatic reduction of derivatives of D-galacturonate to L-galactonate by plant extracts. A 1999 study that looked at the biosynthesis of L-ascorbate in Arabidopsis thaliana by incubation with a range of potential biosynthetic precursors, analogs, and inhibitors confirmed that administration of 6-O-methyl-β-D-galacturonate to cultured cells substantially increases their L-ascorbate content [PMID 10517845]. Additional evidence for the existence of this pathway came with the demonstration that overexpression of EC 1.1.1.365, from Fragaria x ananassa (strawberry) in Arabidopsis thaliana plants results in increased levels of L-ascorbate [PMID 12524550]. This pathway utilizes sugars provided by the breakdown of cell walls to form L-ascorbate. The degradation of pectin releases 6-O-methyl-β-D-galacturonate, which is converted into D-galacturonate by methyl esterase. This is supported by the observation that the high L-ascorbate content found in tomato introgression lines IL124 compared with the parental M82 seems to be due to a higher expression of a pectinesterase and two polygalacturonases [PMID 20691085]. This pathway seems to be active mainly during fruit ripening in some species. In tomato, L-ascorbate synthesis in immature green fruit is enhanced only by the supply of L-galactose, whereas in red ripened fruits by feeding with either L-galactose and D-galacturonate [PMID 21984649].
